Pinene, camphor and geraniol degradation - Desulfurella acetivorans
KEGG pathway dav00907
Organism: Desulfurella acetivorans (Prokaryotes > Bacteria > Campylobacterota > Desulfurella)
Derived from the reference map by orthology, which does not show that the pathway is active here.
Class: Metabolism > Metabolism of terpenoids and polyketides

[Reactions]
- 7-Methyl-3-oxo-6-octenoyl-CoA => 5-Methylhex-4-enoyl-CoA. 7-Methyl-3-oxo-6-octenoyl-CoA + CoA <=> 5-Methylhex-4-enoyl-CoA + Acetyl-CoA (R08091, EC 2.3.1.16). Catalysed by acetyl-CoA acyltransferase: DESACE_04300.
- 5-Methyl-3-oxo-4-hexenoyl-CoA => 3-Methylcrotonyl-CoA. 5-Methyl-3-oxo-4-hexenoyl-CoA + CoA <=> 3-Methylcrotonyl-CoA + Acetyl-CoA (R08095, EC 2.3.1.16). Catalysed by acetyl-CoA acyltransferase: DESACE_04300.
